Methylglyoxal Metabolism in Chlorobium ferrooxidans DSM 13031
Subsystem of EMBL GEMs Chlorobium ferrooxidans DSM 13031, a genome-scale metabolic model of Chlorobium ferrooxidans DSM 13031. It holds 4 reactions and 5 genes.
The model file names no subsystems; reactions are grouped by the subsystem or pathway that their identifiers have in BiGG, VMH, KEGG or MetaCyc, so a group may be only a fragment of its pathway.

1. Hydroxyacylglutathione hydrolase (GLYOX), EC 3.1.2.6
   H2O + (R)-S-Lactoylglutathione => Reduced glutathione + H+ + D-Lactate  (cytosol)
   Genes: WP_006365666.1

2. Lacaldehyde reductase (R-propane-1,2-diol forming) (LCARR), EC 1.1.1.77
   H+ + D-Lactaldehyde + NADH <=> (R)-Propane-1,2-diol + NAD+  (cytosol)
   Genes: WP_006366838.1

3. Methylglyoxal synthase (MGSA), EC 4.2.3.3
   Dihydroxyacetone phosphate => Methylglyoxal + Phosphate  (cytosol)
   Genes: WP_006365349.1 or WP_006365431.1 (can also be spontaneous)

4. L-Lactaldehyde:NADP+ 1-oxidoreductase (LALDO3), EC 1.2.1.49
   H+ + Methylglyoxal + NADPH => L-Lactaldehyde + NADP+  (cytosol)
   Genes: WP_006366457.1